Organism: Herbidospora solisilvae. Proteins placed by automatic annotation (unreviewed entries).

Sub-pathway: 1-deoxy-D-xylulose 5-phosphate from D-glyceraldehyde 3-phosphate and pyruvate
Step 1 of 1: 1-deoxy-D-xylulose-5-phosphate synthase (EC 2.2.1.7). Genes: dxs (GT755_08120, A0A7C9MZW8)
  D-glyceraldehyde 3-phosphate + pyruvate + H(+) = 1-deoxy-D-xylulose 5-phosphate + CO2 [RHEA:12605]

Pathway: 1-deoxy-D-xylulose 5-phosphate biosynthesis (metabolic intermediate biosynthesis) in Herbidospora solisilvae.
